Nitrate reduction (denitrification) in Nitrosomonas mobilis

Class: Nitrogen metabolism. Proteins placed by automatic annotation (unreviewed entries).

Sub-pathway: dinitrogen from nitrate
Step 2 of 4: nitrite reductase (NO-forming) (EC 1.7.2.1). Genes: nirU (NSMM_600004, A0A1G5SH52)
  nitric oxide + Fe(III)-[cytochrome c] + H2O = Fe(II)-[cytochrome c] + nitrite + 2 H(+) [RHEA:15233]
